L-methionine biosynthesis via de novo pathway in Photorhabdus australis subsp. thailandensis

Class: Amino-acid biosynthesis. Proteins placed by automatic annotation (unreviewed entries).

Sub-pathway: L-homoserine from L-aspartate
Step 1 of 3: aspartate kinase (EC 2.7.2.4). Genes: lysC (Ppb6_01369, A0A1C0U6B6)
  L-aspartate + ATP = 4-phospho-L-aspartate + ADP [RHEA:23776]
Step 1 of 3: aspartate kinase (EC 2.7.2.4); homoserine dehydrogenase (EC 1.1.1.3). Genes: thrA (Ppb6_03924, A0A1C0TYT0), metL (Ppb6_00258, A0A1C0U904)
  L-aspartate + ATP = 4-phospho-L-aspartate + ADP [RHEA:23776]
  L-homoserine + NAD(+) = L-aspartate 4-semialdehyde + NADH + H(+) [RHEA:15757]
  L-homoserine + NADP(+) = L-aspartate 4-semialdehyde + NADPH + H(+) [RHEA:15761]
Step 2 of 3: aspartate-semialdehyde dehydrogenase (EC 1.2.1.11). Genes: asd (Ppb6_00388, A0A1C0U9D4)
  L-aspartate 4-semialdehyde + phosphate + NADP(+) = 4-phospho-L-aspartate + NADPH + H(+) [RHEA:24284]

Sub-pathway: L-methionine from L-homocysteine (MetE route)
Step 1 of 1: 5-methyltetrahydropteroyltriglutamate--homocysteine S-methyltransferase (EC 2.1.1.14). Genes: metE (Ppb6_01325, A0A1C0U693)
  5-methyltetrahydropteroyltri-L-glutamate + L-homocysteine = tetrahydropteroyltri-L-glutamate + L-methionine [RHEA:21196]

Sub-pathway: O-succinyl-L-homoserine from L-homoserine
Step 1 of 1: homoserine O-succinyltransferase (EC 2.3.1.46). Genes: metA (Ppb6_03388, A0A1C0U0M5)
  L-homoserine + succinyl-CoA = O-succinyl-L-homoserine + CoA [RHEA:22008]
